L-lysine biosynthesis via AAA pathway in Flavobacterium psychrophilum JIP02/86

Class: Amino-acid biosynthesis. Proteins placed by automatic annotation (unreviewed entries).

Sub-pathway: L-lysine from L-alpha-aminoadipate (fungal route)
Step 3 of 3: saccharopine dehydrogenase (NAD(+), L-lysine-forming) (EC 1.5.1.7). Genes: FP0481 (A6GWW4)
  L-saccharopine + NAD(+) + H2O = L-lysine + 2-oxoglutarate + NADH + H(+) [RHEA:12440]
